MapMan bin: Carbohydrate metabolism > starch metabolism > biosynthesis > starch synthase activities > starch synthase (SSIII)
Species: Capsicum annuum
Database: MapMan bin assignment (PLAZA 5.0)
Identifier: 3.2.2.4.3
Parent bin: Carbohydrate metabolism > starch metabolism > biosynthesis > starch synthase activities

Genes assigned to this bin (1):
- CAN.G569.6
